One subsystem of Path2Models BMID000000141993, a genome-scale metabolic model of Rhodococcus opacus (strain B4): 4 reactions and 14 genes.
The model assigns no subsystems; reactions are grouped by the KEGG pathway of their KEGG reaction, so a group may be only a fragment of its pathway. Arrows are two-way because the pipeline did not curate directions.

- 2,4-Diamino-6-nitrotoluene ⇌ 2,4-Diamino-6-hydroxylaminotoluene in the intracellular. R08034 (EC 1.12.7.2, 1.12.99.6, 1.2.7.1, 1.2.7.4, 1.2.99.2, 2.1.1.245), encoded by ROP_27510 or ROP_27520 or ROP_27560 or ROP_32830 or ROP_32840 or ROP_38560 or ROP_50420 or ROP_50440 or ROP_52770 or ROP_52780 or ROP_52790 or ROP_45490 or ROP_45500.
- H2O + 2-hydroxylamino-4,6-dinitrotoluene + 2 NAD(+) ⇌ 2 H(+) + 2 NADH(2-) + 2,4,6-trinitrotoluene in the intracellular. R08042 (EC 1.-.-.-), encoded by ROP_30950.
- 2 H(+) + 2 NADH(2-) + 2,4,6-trinitrotoluene ⇌ 4-hydroxylamino-2,6-dinitrotoluene + H2O + 2 NAD(+) in the intracellular. R08017 (EC 1.-.-.-), encoded by ROP_30950.
- 2 H(+) + 2,4,6-trinitrotoluene + 2 NADPH ⇌ 4-hydroxylamino-2,6-dinitrotoluene + H2O + 2 NADP(+) in the intracellular. R08014 (EC 1.-.-.-, 1.7.1.-), encoded by ROP_30950.

Subsystem: Nitrotoluene degradation